# Benzoate degradation - Pyrococcus kukulkanii
KEGG pathway pyc00362
Organism: Pyrococcus kukulkanii (Prokaryotes > Archaea > Methanobacteriota > Pyrococcus)
Genes are placed on KEGG's reference pathway by orthology. The organism may not use every step.
Only part of this genome's gene assignments is listed here.
Class: Metabolism > Xenobiotics biodegradation and metabolism

[Reactions]
- Acetoacetyl-CoA => Acetyl-CoA. 2 Acetyl-CoA <=> CoA + Acetoacetyl-CoA (R00238, EC 2.3.1.9). Catalysed by acetyl-CoA C-acetyltransferase: TQ32_04835.
- Glutaconyl-1-CoA => Crotonoyl-CoA. Glutaconyl-1-CoA <=> Crotonoyl-CoA + CO2 (R03028, EC 1.3.8.6, 7.2.4.5). Catalysed by glutaconyl-CoA/methylmalonyl-CoA decarboxylase subunit gamma: TQ32_04100.
